Organism: Sulfuricurvum kujiense DSM 16994. Proteins placed by automatic annotation (unreviewed entries).

Member: 6-carboxytetrahydropterin synthase (EC 4.1.2.50). Genes: Sulku_2308 (E4TXA2)
  7,8-dihydroneopterin 3'-triphosphate + H2O = 6-carboxy-5,6,7,8-tetrahydropterin + triphosphate + acetaldehyde + 2 H(+) [RHEA:27966]
Member: 7-carboxy-7-deazaguanine synthase (EC 4.3.99.3). Genes: queE (Sulku_2309, E4TXN3)
  6-carboxy-5,6,7,8-tetrahydropterin + H(+) = 7-carboxy-7-carbaguanine + NH4(+) [RHEA:27974]
Member: 7-cyano-7-deazaguanine synthase (EC 6.3.4.20). Genes: queC (Sulku_1418, E4TYT9)
  7-carboxy-7-carbaguanine + NH4(+) + 2 ATP = 7-cyano-7-carbaguanine + 2 AMP + 2 diphosphate + 2 H(+) [RHEA:27982]

Pathway: 7-cyano-7-deazaguanine biosynthesis (purine metabolism) in Sulfuricurvum kujiense DSM 16994.
